Organism: Sulfolobus acidocaldarius DSM 639, genome GCF_000012285.1 (Crenarchaeota); 6 of 13 orthologous groups of one pathway present.

- PanB, Ketopantoate hydroxymethyltransferase (COG0413; EC 2.1.2.11): SACI_RS04525 (WP_011277812.1, 268 aa)
  (6R)-5,10-methylene-5,6,7,8-tetrahydrofolate + 3-methyl-2-oxobutanoate + H2O = 2-dehydropantoate + (6S)-5,6,7,8-tetrahydrofolate
- GadA, Aspartate 1-decarboxylase (COG0076; EC 4.1.1.11): SACI_RS05045 (WP_011277916.1, 470 aa)
  L-aspartate + H(+) = beta-alanine + CO2
- aPPS, Archaeal pantothenate synthetase (pantoate--beta-alanine ligase, ADP-forming) (COG1701; EC 6.3.2.44): SACI_RS04530 (WP_015385525.1, 266 aa)
  (R)-pantoate + beta-alanine + ATP = (R)-pantothenate + ADP + phosphate + H(+)
- PoK, Archaeal pantoate kinase (COG1829; EC 2.7.1.169): SACI_RS04535 (WP_011277814.1, 249 aa)
  (R)-pantoate + ATP = (R)-4-phosphopantoate + ADP + H(+)
- CoaBC, Phosphopantothenoylcysteine synthetase (COG0452; EC 4.1.1.36;EC 6.3.2.5): SACI_RS02220 (WP_011277370.1, 409 aa)
  N-[(R)-4-phosphopantothenoyl]-L-cysteine + H(+) = (R)-4'-phosphopantetheine + CO2; (R)-4'-phosphopantothenate + L-cysteine + CTP = N-[(R)-4-phosphopantothenoyl]-L-cysteine + CMP + diphosphate + H(+)
- CoaE, Dephospho-CoA kinase (COG0237; EC 2.7.1.24): SACI_RS06145 (WP_257719739.1, 178 aa)
  3'-dephospho-CoA + ATP = ADP + CoA + H(+)
Not found in this genome: PanE (COG1893), PanD (COG0853), PanC (COG0414), CoaA (COG1072), PanK (COG5146), CoaD (COG0669), CAB4 (COG1019)

Pathway or system: Pantothenate/CoA biosynthesis.
